A KEGG organism pathway
Organism: Streptomyces nodosus (Prokaryotes > Bacteria > Actinomycetota > Streptomyces)
The steps and any description are KEGG's general ones. This genome's genes are matched to them by orthology.
Only part of this genome's gene assignments is listed here.

## Reactions
* (2E)-3-[(3aS,4S,5R,7aS)-5-Hydroxy-7a-methyl-1-oxooctahydro-1H-inden-4-yl]prop-2-enoyl-CoA => 3-[(3aS,4S,5R,7aS)-5-Hydroxy-7a-methyl-1-oxooctahydro-1H-inden-4-yl]-3-hydroxypropanoyl-CoA. (2E)-3-[(3aS,4S,5R,7aS)-5-Hydroxy-7a-methyl-1-oxooctahydro-1H-inden-4-yl]prop-2-enoyl-CoA + H2O <=> 3-[(3aS,4S,5R,7aS)-5-Hydroxy-7a-methyl-1-oxooctahydro-1H-inden-4-yl]-3-hydroxypropanoyl-CoA (R13477, EC 4.2.1.-). Catalysed by enoyl-CoA hydratase: CP978_08110.
* 3-[(3aS,4S,5R,7aS)-5-Hydroxy-7a-methyl-1-oxooctahydro-1H-inden-4-yl]-3-oxopropanoyl-CoA => Acetyl-CoA + (3aS,4S,5R,7aS)-5-Hydroxy-7a-methyl-1-oxooctahydro-1H-indene-4-carboxyl-CoA. 3-[(3aS,4S,5R,7aS)-5-Hydroxy-7a-methyl-1-oxooctahydro-1H-inden-4-yl]-3-oxopropanoyl-CoA + CoA <=> (3aS,4S,5R,7aS)-5-Hydroxy-7a-methyl-1-oxooctahydro-1H-indene-4-carboxyl-CoA + Acetyl-CoA (R13479, EC 2.3.1.16). Catalysed by acetyl-CoA acyltransferase: CP978_06240, CP978_26050.
* 9-Carboxy-6-methyl-3,7-dioxononanoyl-CoA => Acetyl-CoA + 7-Carboxy-4-methyl-5-oxoheptanoyl-CoA. 9-Carboxy-6-methyl-3,7-dioxononanoyl-CoA + CoA <=> 7-Carboxy-4-methyl-5-oxoheptanoyl-CoA + Acetyl-CoA (R13483, EC 2.3.1.16). Catalysed by acetyl-CoA acyltransferase: CP978_06240, CP978_26050.
* (25R)-3-Oxocholest-4-en-26-oyl-CoA <=> (25S)-3-Oxocholest-4-en-26-oyl-CoA (R13462, EC 5.1.99.4). Catalysed by alpha-methylacyl-CoA racemase: CP978_28825.
* 3,24-Dioxocholest-4-en-26-oyl-CoA => Propanoyl-CoA + 3-Oxochol-4-en-24-oyl-CoA. 3,24-Dioxocholest-4-en-26-oyl-CoA + CoA <=> 3-Oxochol-4-en-24-oyl-CoA + Propanoyl-CoA (R13467, EC 2.3.1.16). Catalysed by acetyl-CoA acyltransferase: CP978_06240, CP978_26050.
* 3,22-Dioxochol-4-en-24-oyl-CoA => Acetyl-CoA + 3-Oxopregnene-20-carboxyl-CoA. 3,22-Dioxochol-4-en-24-oyl-CoA + CoA <=> 3-Oxopregnene-20-carboxyl-CoA + Acetyl-CoA (R13471, EC 2.3.1.16). Catalysed by acetyl-CoA acyltransferase: CP978_06240, CP978_26050.

Name of this pathway: Steroid degradation - Streptomyces nodosus
KEGG pathway snq00984
Class: Metabolism > Xenobiotics biodegradation and metabolism
